# Predicted complex GALC-TRMT11
Organism: Homo sapiens
Complex Portal accession: CPX-25451

Components:
- GALC (Galactocerebrosidase, UniProt P54803)
- TRMT11 (tRNA (guanine(10)-N(2))-methyltransferase TRMT11, UniProt Q7Z4G4)

hu.MAP: huMAP3_08355.1
Evidence: machine learning method evidence used in automatic assertion (ECO:0008004)